Organism: Anthoceros agrestis
Source: MapMan bin assignment (PLAZA 5.0)

Chaperone component (1):
AagrBONN_evm.TU.Sc2ySwM_228.1233

Membrane anchor component PEX3 (2):
AagrBONN_evm.TU.Sc2ySwM_368.2096, AagrBONN_evm.TU.Sc2ySwM_344.1865

PEX3-recruiting component PEX16 (2):
AagrBONN_evm.TU.Sc2ySwM_228.5506 AagrBONN_evm.TU.Sc2ySwM_369.172

MapMan bin: Protein translocation > peroxisome > PEX19 insertion system
Identifier: 23.4.2
Parent bin: Protein translocation > peroxisome
Child terms with annotated genes: Protein translocation > peroxisome > PEX19 insertion system > chaperone component PEX19 (1); Protein translocation > peroxisome > PEX19 insertion system > membrane anchor component PEX3 (2); Protein translocation > peroxisome > PEX19 insertion system > PEX3-recruiting component PEX16 (2)
